Ciclev10023857m.g targets (part 2 of 2)
Citrus clementina, PlantRegMap

Method: promoter scan with the factor's binding motif, no further support

Genes with the motif in their promoter, continued:
Ciclev10017926m.g, Ciclev10017931m.g, Ciclev10017932m.g, Ciclev10017958m.g, Ciclev10017969m.g, Ciclev10017985m.g, Ciclev10017987m.g, Ciclev10017994m.g, Ciclev10017996m.g, Ciclev10018016m.g, Ciclev10018017m.g, Ciclev10018018m.g, Ciclev10018023m.g, Ciclev10018024m.g, Ciclev10018026m.g, Ciclev10018027m.g, Ciclev10018033m.g, Ciclev10018036m.g, Ciclev10018037m.g, Ciclev10018070m.g, Ciclev10018071m.g, Ciclev10018076m.g, Ciclev10018083m.g, Ciclev10018090m.g, Ciclev10018097m.g,
Ciclev10018117m.g, Ciclev10018123m.g, Ciclev10018137m.g, Ciclev10018152m.g, Ciclev10018162m.g, Ciclev10018172m.g, Ciclev10018181m.g, Ciclev10018182m.g, Ciclev10018187m.g, Ciclev10018188m.g, Ciclev10018189m.g, Ciclev10018200m.g, Ciclev10018209m.g, Ciclev10018222m.g, Ciclev10018232m.g, Ciclev10018240m.g, Ciclev10018257m.g, Ciclev10018259m.g, Ciclev10018264m.g, Ciclev10018269m.g, Ciclev10018282m.g, Ciclev10018300m.g, Ciclev10018304m.g, Ciclev10018308m.g, Ciclev10018313m.g,
Ciclev10018327m.g, Ciclev10018328m.g, Ciclev10018336m.g, Ciclev10018352m.g, Ciclev10018357m.g, Ciclev10018371m.g, Ciclev10018385m.g, Ciclev10018386m.g, Ciclev10018428m.g, Ciclev10018446m.g, Ciclev10018462m.g, Ciclev10018467m.g, Ciclev10018472m.g, Ciclev10018477m.g, Ciclev10018498m.g, Ciclev10018510m.g, Ciclev10018517m.g, Ciclev10018525m.g, Ciclev10018533m.g, Ciclev10018538m.g, Ciclev10018558m.g, Ciclev10018563m.g, Ciclev10018567m.g, Ciclev10018570m.g, Ciclev10018574m.g,
Ciclev10018581m.g, Ciclev10018590m.g, Ciclev10018592m.g, Ciclev10018595m.g, Ciclev10018622m.g, Ciclev10018645m.g, Ciclev10018658m.g, Ciclev10018677m.g, Ciclev10018681m.g, Ciclev10018683m.g, Ciclev10018691m.g, Ciclev10018700m.g, Ciclev10018707m.g, Ciclev10018715m.g, Ciclev10018735m.g, Ciclev10018739m.g, Ciclev10018741m.g, Ciclev10018749m.g, Ciclev10018750m.g, Ciclev10018753m.g, Ciclev10018758m.g, Ciclev10018759m.g, Ciclev10018796m.g, Ciclev10018815m.g, Ciclev10018858m.g,
Ciclev10018876m.g, Ciclev10018885m.g, Ciclev10018888m.g, Ciclev10018911m.g, Ciclev10018937m.g, Ciclev10018961m.g, Ciclev10018964m.g, Ciclev10018985m.g, Ciclev10018993m.g, Ciclev10019005m.g, Ciclev10019014m.g, Ciclev10019033m.g, Ciclev10019067m.g, Ciclev10019069m.g, Ciclev10019086m.g, Ciclev10019098m.g, Ciclev10019107m.g, Ciclev10019120m.g, Ciclev10019136m.g, Ciclev10019148m.g, Ciclev10019149m.g, Ciclev10019152m.g, Ciclev10019165m.g, Ciclev10019173m.g, Ciclev10019185m.g,
Ciclev10019205m.g, Ciclev10019208m.g, Ciclev10019218m.g, Ciclev10019222m.g, Ciclev10019225m.g, Ciclev10019231m.g, Ciclev10019250m.g, Ciclev10019278m.g, Ciclev10019292m.g, Ciclev10019296m.g, Ciclev10019312m.g, Ciclev10019319m.g, Ciclev10019321m.g, Ciclev10019345m.g, Ciclev10019349m.g, Ciclev10019361m.g, Ciclev10019365m.g, Ciclev10019373m.g, Ciclev10019374m.g, Ciclev10019376m.g, Ciclev10019383m.g, Ciclev10019387m.g, Ciclev10019400m.g, Ciclev10019432m.g, Ciclev10019438m.g,
Ciclev10019447m.g, Ciclev10019470m.g, Ciclev10019473m.g, Ciclev10019513m.g, Ciclev10019533m.g, Ciclev10019541m.g, Ciclev10019555m.g, Ciclev10019562m.g, Ciclev10019565m.g, Ciclev10019636m.g, Ciclev10019658m.g, Ciclev10019663m.g, Ciclev10019673m.g, Ciclev10019709m.g, Ciclev10019710m.g, Ciclev10019720m.g, Ciclev10019728m.g, Ciclev10019729m.g, Ciclev10019744m.g, Ciclev10019760m.g, Ciclev10019771m.g, Ciclev10019784m.g, Ciclev10019809m.g, Ciclev10019819m.g, Ciclev10019820m.g,
Ciclev10019827m.g, Ciclev10019893m.g, Ciclev10019913m.g, Ciclev10019918m.g, Ciclev10019927m.g, Ciclev10019932m.g, Ciclev10019938m.g, Ciclev10019950m.g, Ciclev10019956m.g, Ciclev10019968m.g, Ciclev10019986m.g, Ciclev10020024m.g, Ciclev10020039m.g, Ciclev10020065m.g, Ciclev10020076m.g, Ciclev10020170m.g, Ciclev10020175m.g, Ciclev10020203m.g, Ciclev10020218m.g, Ciclev10020276m.g, Ciclev10020296m.g, Ciclev10020309m.g, Ciclev10020320m.g, Ciclev10020323m.g, Ciclev10020360m.g,
Ciclev10020368m.g, Ciclev10020384m.g, Ciclev10020460m.g, Ciclev10020502m.g, Ciclev10020505m.g, Ciclev10020530m.g, Ciclev10020543m.g, Ciclev10020548m.g, Ciclev10020551m.g, Ciclev10020577m.g, Ciclev10020580m.g, Ciclev10020582m.g, Ciclev10020600m.g, Ciclev10020604m.g, Ciclev10020622m.g, Ciclev10020632m.g, Ciclev10020637m.g, Ciclev10020657m.g, Ciclev10020741m.g, Ciclev10020746m.g, Ciclev10020806m.g, Ciclev10020807m.g, Ciclev10020839m.g, Ciclev10020848m.g, Ciclev10020852m.g,
Ciclev10020855m.g, Ciclev10020863m.g, Ciclev10020868m.g, Ciclev10020902m.g, Ciclev10020911m.g, Ciclev10020923m.g, Ciclev10020951m.g, Ciclev10020958m.g, Ciclev10021006m.g, Ciclev10021021m.g, Ciclev10021043m.g, Ciclev10021057m.g, Ciclev10021073m.g, Ciclev10021083m.g, Ciclev10021087m.g, Ciclev10021106m.g, Ciclev10021110m.g, Ciclev10021128m.g, Ciclev10021147m.g, Ciclev10021174m.g, Ciclev10021219m.g, Ciclev10021220m.g, Ciclev10021261m.g, Ciclev10021315m.g, Ciclev10021371m.g,
Ciclev10021376m.g, Ciclev10021389m.g, Ciclev10021413m.g, Ciclev10021418m.g, Ciclev10021425m.g, Ciclev10021430m.g, Ciclev10021454m.g, Ciclev10021457m.g, Ciclev10021488m.g, Ciclev10021537m.g, Ciclev10021550m.g, Ciclev10021567m.g, Ciclev10021575m.g, Ciclev10021605m.g, Ciclev10021620m.g, Ciclev10021643m.g, Ciclev10021681m.g, Ciclev10021689m.g, Ciclev10021704m.g, Ciclev10021706m.g, Ciclev10021713m.g, Ciclev10021730m.g, Ciclev10021750m.g, Ciclev10021778m.g, Ciclev10021795m.g,
Ciclev10021834m.g, Ciclev10021861m.g, Ciclev10021867m.g, Ciclev10021940m.g, Ciclev10021944m.g, Ciclev10021945m.g, Ciclev10021946m.g, Ciclev10021949m.g, Ciclev10021960m.g, Ciclev10021976m.g, Ciclev10021992m.g, Ciclev10022000m.g, Ciclev10022039m.g, Ciclev10022042m.g, Ciclev10022060m.g, Ciclev10022078m.g, Ciclev10022085m.g, Ciclev10022095m.g, Ciclev10022120m.g, Ciclev10022133m.g, Ciclev10022148m.g, Ciclev10022181m.g, Ciclev10022186m.g, Ciclev10022213m.g, Ciclev10022222m.g,
Ciclev10022280m.g, Ciclev10022291m.g, Ciclev10022317m.g, Ciclev10022322m.g, Ciclev10022331m.g, Ciclev10022348m.g, Ciclev10022370m.g, Ciclev10022373m.g, Ciclev10022404m.g, Ciclev10022410m.g, Ciclev10022416m.g, Ciclev10022419m.g, Ciclev10022424m.g, Ciclev10022431m.g, Ciclev10022485m.g, Ciclev10022536m.g, Ciclev10022546m.g, Ciclev10022553m.g, Ciclev10022583m.g, Ciclev10022606m.g, Ciclev10022633m.g, Ciclev10022640m.g, Ciclev10022675m.g, Ciclev10022680m.g, Ciclev10022685m.g,
Ciclev10022710m.g, Ciclev10022728m.g, Ciclev10022730m.g, Ciclev10022752m.g, Ciclev10022762m.g, Ciclev10022803m.g, Ciclev10022819m.g, Ciclev10022879m.g, Ciclev10022889m.g, Ciclev10022902m.g, Ciclev10022924m.g, Ciclev10022940m.g, Ciclev10022990m.g, Ciclev10022993m.g, Ciclev10023005m.g, Ciclev10023034m.g, Ciclev10023045m.g, Ciclev10023077m.g, Ciclev10023088m.g, Ciclev10023123m.g, Ciclev10023181m.g, Ciclev10023188m.g, Ciclev10023208m.g, Ciclev10023209m.g, Ciclev10023217m.g,
Ciclev10023235m.g, Ciclev10023246m.g, Ciclev10023273m.g, Ciclev10023277m.g, Ciclev10023282m.g, Ciclev10023285m.g, Ciclev10023294m.g, Ciclev10023303m.g, Ciclev10023308m.g, Ciclev10023329m.g, Ciclev10023333m.g, Ciclev10023335m.g, Ciclev10023336m.g, Ciclev10023343m.g, Ciclev10023365m.g, Ciclev10023369m.g, Ciclev10023390m.g, Ciclev10023392m.g, Ciclev10023400m.g, Ciclev10023402m.g, Ciclev10023404m.g, Ciclev10023405m.g, Ciclev10023432m.g, Ciclev10023444m.g, Ciclev10023470m.g,
Ciclev10023486m.g, Ciclev10023499m.g, Ciclev10023501m.g, Ciclev10023509m.g, Ciclev10023510m.g, Ciclev10023518m.g, Ciclev10023532m.g, Ciclev10023536m.g, Ciclev10023537m.g, Ciclev10023541m.g, Ciclev10023546m.g, Ciclev10023551m.g, Ciclev10023559m.g, Ciclev10023567m.g, Ciclev10023569m.g, Ciclev10023582m.g, Ciclev10023583m.g, Ciclev10023596m.g, Ciclev10023605m.g, Ciclev10023607m.g, Ciclev10023610m.g, Ciclev10023617m.g, Ciclev10023627m.g, Ciclev10023688m.g, Ciclev10023692m.g,
Ciclev10023693m.g, Ciclev10023699m.g, Ciclev10023701m.g, Ciclev10023705m.g, Ciclev10023731m.g, Ciclev10023732m.g, Ciclev10023745m.g, Ciclev10023750m.g, Ciclev10023759m.g, Ciclev10023781m.g, Ciclev10023791m.g, Ciclev10023792m.g, Ciclev10023800m.g, Ciclev10023837m.g, Ciclev10023855m.g, Ciclev10023873m.g, Ciclev10023878m.g, Ciclev10023897m.g, Ciclev10023898m.g, Ciclev10023899m.g, Ciclev10023902m.g, Ciclev10023954m.g, Ciclev10023956m.g, Ciclev10023960m.g, Ciclev10023969m.g,
Ciclev10023980m.g, Ciclev10024004m.g, Ciclev10024024m.g, Ciclev10024026m.g, Ciclev10024030m.g, Ciclev10024033m.g, Ciclev10024039m.g, Ciclev10024041m.g, Ciclev10024060m.g, Ciclev10024062m.g, Ciclev10024079m.g, Ciclev10024080m.g, Ciclev10024091m.g, Ciclev10024113m.g, Ciclev10024122m.g, Ciclev10024130m.g, Ciclev10024145m.g, Ciclev10024146m.g, Ciclev10024164m.g, Ciclev10024167m.g, Ciclev10024181m.g, Ciclev10024188m.g, Ciclev10024202m.g, Ciclev10024210m.g, Ciclev10024215m.g,
Ciclev10024217m.g, Ciclev10024225m.g, Ciclev10024227m.g, Ciclev10024238m.g, Ciclev10024245m.g, Ciclev10024257m.g, Ciclev10024259m.g, Ciclev10024270m.g, Ciclev10024272m.g, Ciclev10024273m.g, Ciclev10024277m.g, Ciclev10024290m.g, Ciclev10024298m.g, Ciclev10024315m.g, Ciclev10024319m.g, Ciclev10024320m.g, Ciclev10024327m.g, Ciclev10024356m.g, Ciclev10024378m.g, Ciclev10024379m.g, Ciclev10024388m.g, Ciclev10024395m.g, Ciclev10024399m.g, Ciclev10024413m.g, Ciclev10024418m.g,
Ciclev10024419m.g, Ciclev10024431m.g, Ciclev10024458m.g, Ciclev10024489m.g, Ciclev10024502m.g, Ciclev10024512m.g, Ciclev10024531m.g, Ciclev10024541m.g, Ciclev10024543m.g, Ciclev10024567m.g, Ciclev10024572m.g, Ciclev10024579m.g, Ciclev10024581m.g, Ciclev10024588m.g, Ciclev10024589m.g, Ciclev10024598m.g, Ciclev10024606m.g, Ciclev10024619m.g, Ciclev10024659m.g, Ciclev10024661m.g, Ciclev10024664m.g, Ciclev10024684m.g, Ciclev10024687m.g, Ciclev10024715m.g, Ciclev10024729m.g,
Ciclev10024745m.g, Ciclev10024766m.g, Ciclev10024773m.g, Ciclev10024792m.g, Ciclev10024796m.g, Ciclev10024812m.g, Ciclev10024839m.g, Ciclev10024845m.g, Ciclev10024846m.g, Ciclev10024863m.g, Ciclev10024873m.g, Ciclev10024910m.g, Ciclev10024911m.g, Ciclev10024924m.g, Ciclev10024976m.g, Ciclev10024982m.g, Ciclev10024994m.g, Ciclev10025016m.g, Ciclev10025057m.g, Ciclev10025093m.g, Ciclev10025098m.g, Ciclev10025103m.g, Ciclev10025134m.g, Ciclev10025141m.g, Ciclev10025148m.g,
Ciclev10025152m.g, Ciclev10025167m.g, Ciclev10025169m.g, Ciclev10025189m.g, Ciclev10025194m.g, Ciclev10025206m.g, Ciclev10025207m.g, Ciclev10025211m.g, Ciclev10025214m.g, Ciclev10025244m.g, Ciclev10025251m.g, Ciclev10025254m.g, Ciclev10025268m.g, Ciclev10025311m.g, Ciclev10025341m.g, Ciclev10025352m.g, Ciclev10025353m.g, Ciclev10025355m.g, Ciclev10025365m.g, Ciclev10025368m.g, Ciclev10025381m.g, Ciclev10025395m.g, Ciclev10025398m.g, Ciclev10025417m.g, Ciclev10025428m.g,
Ciclev10025430m.g, Ciclev10025460m.g, Ciclev10025507m.g, Ciclev10025572m.g, Ciclev10025594m.g, Ciclev10025622m.g, Ciclev10025664m.g, Ciclev10025683m.g, Ciclev10025703m.g, Ciclev10025744m.g, Ciclev10025762m.g, Ciclev10025777m.g, Ciclev10025787m.g, Ciclev10025792m.g, Ciclev10025798m.g, Ciclev10025804m.g, Ciclev10025842m.g, Ciclev10025844m.g, Ciclev10025887m.g, Ciclev10025894m.g, Ciclev10025915m.g, Ciclev10025927m.g, Ciclev10025928m.g, Ciclev10025952m.g, Ciclev10025967m.g,
Ciclev10025979m.g, Ciclev10025982m.g, Ciclev10025991m.g, Ciclev10026010m.g, Ciclev10026015m.g, Ciclev10026090m.g, Ciclev10026102m.g, Ciclev10026121m.g, Ciclev10026145m.g, Ciclev10026156m.g, Ciclev10026181m.g, Ciclev10026201m.g, Ciclev10026237m.g, Ciclev10026243m.g, Ciclev10026255m.g, Ciclev10026291m.g, Ciclev10026298m.g, Ciclev10026322m.g, Ciclev10026335m.g, Ciclev10026350m.g, Ciclev10026362m.g, Ciclev10026363m.g, Ciclev10026391m.g, Ciclev10026399m.g, Ciclev10026409m.g,
Ciclev10026439m.g, Ciclev10026468m.g, Ciclev10026498m.g, Ciclev10026503m.g, Ciclev10026534m.g, Ciclev10026557m.g, Ciclev10026574m.g, Ciclev10026654m.g, Ciclev10026655m.g, Ciclev10026656m.g, Ciclev10026662m.g, Ciclev10026672m.g, Ciclev10026677m.g, Ciclev10026682m.g, Ciclev10026739m.g, Ciclev10026748m.g, Ciclev10026787m.g, Ciclev10026788m.g, Ciclev10026799m.g, Ciclev10026817m.g, Ciclev10026826m.g, Ciclev10026829m.g, Ciclev10026850m.g, Ciclev10026858m.g, Ciclev10026878m.g,
Ciclev10026900m.g, Ciclev10026925m.g, Ciclev10026979m.g, Ciclev10026994m.g, Ciclev10026997m.g, Ciclev10026999m.g, Ciclev10027000m.g, Ciclev10027020m.g, Ciclev10027024m.g, Ciclev10027042m.g, Ciclev10027050m.g, Ciclev10027072m.g, Ciclev10027093m.g, Ciclev10027096m.g, Ciclev10027100m.g, Ciclev10027107m.g, Ciclev10027121m.g, Ciclev10027131m.g, Ciclev10027139m.g, Ciclev10027141m.g, Ciclev10027142m.g, Ciclev10027144m.g, Ciclev10027171m.g, Ciclev10027178m.g, Ciclev10027186m.g,
Ciclev10027187m.g, Ciclev10027189m.g, Ciclev10027190m.g, Ciclev10027203m.g, Ciclev10027204m.g, Ciclev10027208m.g, Ciclev10027211m.g, Ciclev10027216m.g, Ciclev10027222m.g, Ciclev10027223m.g, Ciclev10027232m.g, Ciclev10027263m.g, Ciclev10027270m.g, Ciclev10027290m.g, Ciclev10027296m.g, Ciclev10027314m.g, Ciclev10027315m.g, Ciclev10027326m.g, Ciclev10027337m.g, Ciclev10027338m.g, Ciclev10027346m.g, Ciclev10027352m.g, Ciclev10027368m.g, Ciclev10027369m.g, Ciclev10027374m.g,
Ciclev10027379m.g, Ciclev10027390m.g, Ciclev10027439m.g, Ciclev10027450m.g, Ciclev10027455m.g, Ciclev10027459m.g, Ciclev10027466m.g, Ciclev10027474m.g, Ciclev10027479m.g, Ciclev10027498m.g, Ciclev10027508m.g, Ciclev10027533m.g, Ciclev10027538m.g, Ciclev10027557m.g, Ciclev10027579m.g, Ciclev10027580m.g, Ciclev10027588m.g, Ciclev10027603m.g, Ciclev10027608m.g, Ciclev10027613m.g, Ciclev10027619m.g, Ciclev10027624m.g, Ciclev10027625m.g, Ciclev10027634m.g, Ciclev10027647m.g,
Ciclev10027660m.g, Ciclev10027665m.g, Ciclev10027670m.g, Ciclev10027678m.g, Ciclev10027679m.g, Ciclev10027686m.g, Ciclev10027709m.g, Ciclev10027715m.g, Ciclev10027716m.g, Ciclev10027720m.g, Ciclev10027721m.g, Ciclev10027727m.g, Ciclev10027728m.g, Ciclev10027747m.g, Ciclev10027752m.g, Ciclev10027755m.g, Ciclev10027760m.g, Ciclev10027763m.g, Ciclev10027764m.g, Ciclev10027768m.g, Ciclev10027769m.g, Ciclev10027776m.g, Ciclev10027779m.g, Ciclev10027892m.g, Ciclev10027912m.g,
Ciclev10027913m.g, Ciclev10027934m.g, Ciclev10027944m.g, Ciclev10027961m.g, Ciclev10027962m.g, Ciclev10027979m.g, Ciclev10027983m.g, Ciclev10027997m.g, Ciclev10028046m.g, Ciclev10028053m.g, Ciclev10028055m.g, Ciclev10028074m.g, Ciclev10028099m.g, Ciclev10028103m.g, Ciclev10028114m.g, Ciclev10028118m.g, Ciclev10028120m.g, Ciclev10028125m.g, Ciclev10028129m.g, Ciclev10028134m.g, Ciclev10028136m.g, Ciclev10028138m.g, Ciclev10028153m.g, Ciclev10028168m.g, Ciclev10028175m.g,
Ciclev10028177m.g, Ciclev10028197m.g, Ciclev10028217m.g, Ciclev10028241m.g, Ciclev10028248m.g, Ciclev10028255m.g, Ciclev10028269m.g, Ciclev10028302m.g, Ciclev10028354m.g, Ciclev10028378m.g, Ciclev10028419m.g, Ciclev10028428m.g, Ciclev10028431m.g, Ciclev10028449m.g, Ciclev10028501m.g, Ciclev10028502m.g, Ciclev10028503m.g, Ciclev10028513m.g, Ciclev10028557m.g, Ciclev10028561m.g, Ciclev10028582m.g, Ciclev10028590m.g, Ciclev10028591m.g, Ciclev10028618m.g, Ciclev10028621m.g,
Ciclev10028634m.g, Ciclev10028655m.g, Ciclev10028683m.g, Ciclev10028695m.g, Ciclev10028710m.g, Ciclev10028728m.g, Ciclev10028738m.g, Ciclev10028752m.g, Ciclev10028756m.g, Ciclev10028761m.g, Ciclev10028770m.g, Ciclev10028776m.g, Ciclev10028796m.g, Ciclev10028815m.g, Ciclev10028818m.g, Ciclev10028843m.g, Ciclev10028849m.g, Ciclev10028858m.g, Ciclev10028887m.g, Ciclev10028905m.g, Ciclev10028912m.g, Ciclev10028917m.g, Ciclev10028924m.g, Ciclev10028930m.g, Ciclev10028941m.g,
Ciclev10028955m.g, Ciclev10029031m.g, Ciclev10029047m.g, Ciclev10029065m.g, Ciclev10029087m.g, Ciclev10029093m.g, Ciclev10029094m.g, Ciclev10029096m.g, Ciclev10029114m.g, Ciclev10029120m.g, Ciclev10029135m.g, Ciclev10029147m.g, Ciclev10029153m.g, Ciclev10029167m.g, Ciclev10029192m.g, Ciclev10029205m.g, Ciclev10029214m.g, Ciclev10029223m.g, Ciclev10029225m.g, Ciclev10029241m.g, Ciclev10029250m.g, Ciclev10029251m.g, Ciclev10029263m.g, Ciclev10029281m.g, Ciclev10029287m.g,
Ciclev10029299m.g, Ciclev10029305m.g, Ciclev10029356m.g, Ciclev10029360m.g, Ciclev10029362m.g, Ciclev10029379m.g, Ciclev10029380m.g, Ciclev10029386m.g, Ciclev10029394m.g, Ciclev10029417m.g, Ciclev10029448m.g, Ciclev10029452m.g, Ciclev10029481m.g, Ciclev10029499m.g, Ciclev10029501m.g, Ciclev10029520m.g, Ciclev10029531m.g, Ciclev10029584m.g, Ciclev10029606m.g, Ciclev10029623m.g, Ciclev10029629m.g, Ciclev10029633m.g, Ciclev10029636m.g, Ciclev10029640m.g, Ciclev10029652m.g,
Ciclev10029668m.g, Ciclev10029678m.g, Ciclev10029735m.g, Ciclev10029754m.g, Ciclev10029783m.g, Ciclev10029804m.g, Ciclev10029811m.g, Ciclev10029815m.g, Ciclev10029850m.g, Ciclev10029854m.g, Ciclev10029866m.g, Ciclev10029876m.g, Ciclev10029879m.g, Ciclev10029893m.g, Ciclev10029902m.g, Ciclev10029917m.g, Ciclev10029918m.g, Ciclev10029919m.g, Ciclev10029922m.g, Ciclev10029926m.g, Ciclev10029929m.g, Ciclev10029935m.g, Ciclev10029936m.g, Ciclev10029939m.g, Ciclev10029946m.g,
Ciclev10029958m.g, Ciclev10030002m.g, Ciclev10030008m.g, Ciclev10030019m.g, Ciclev10030027m.g, Ciclev10030031m.g, Ciclev10030057m.g, Ciclev10030058m.g, Ciclev10030074m.g, Ciclev10030076m.g, Ciclev10030081m.g, Ciclev10030088m.g, Ciclev10030098m.g, Ciclev10030100m.g, Ciclev10030108m.g, Ciclev10030116m.g, Ciclev10030118m.g, Ciclev10030127m.g, Ciclev10030132m.g, Ciclev10030139m.g, Ciclev10030142m.g, Ciclev10030147m.g, Ciclev10030160m.g, Ciclev10030161m.g, Ciclev10030188m.g,
Ciclev10030196m.g, Ciclev10030206m.g, Ciclev10030218m.g, Ciclev10030248m.g, Ciclev10030254m.g, Ciclev10030266m.g, Ciclev10030268m.g, Ciclev10030288m.g, Ciclev10030297m.g, Ciclev10030299m.g, Ciclev10030306m.g, Ciclev10030315m.g, Ciclev10030324m.g, Ciclev10030325m.g, Ciclev10030341m.g, Ciclev10030349m.g, Ciclev10030351m.g, Ciclev10030356m.g, Ciclev10030362m.g, Ciclev10030363m.g, Ciclev10030370m.g, Ciclev10030380m.g, Ciclev10030402m.g, Ciclev10030411m.g, Ciclev10030419m.g,
Ciclev10030432m.g, Ciclev10030433m.g, Ciclev10030437m.g, Ciclev10030460m.g, Ciclev10030461m.g, Ciclev10030462m.g, Ciclev10030465m.g, Ciclev10030468m.g, Ciclev10030487m.g, Ciclev10030496m.g, Ciclev10030499m.g, Ciclev10030504m.g, Ciclev10030519m.g, Ciclev10030542m.g, Ciclev10030556m.g, Ciclev10030560m.g, Ciclev10030563m.g, Ciclev10030569m.g, Ciclev10030570m.g, Ciclev10030573m.g, Ciclev10030581m.g, Ciclev10030587m.g, Ciclev10030588m.g, Ciclev10030619m.g, Ciclev10030624m.g,
Ciclev10030635m.g, Ciclev10030649m.g, Ciclev10030655m.g, Ciclev10030662m.g, Ciclev10030667m.g, Ciclev10030681m.g, Ciclev10030683m.g, Ciclev10030686m.g, Ciclev10030700m.g, Ciclev10030736m.g, Ciclev10030744m.g, Ciclev10030768m.g, Ciclev10030810m.g, Ciclev10030820m.g, Ciclev10030821m.g, Ciclev10030866m.g, Ciclev10030877m.g, Ciclev10030905m.g, Ciclev10030907m.g, Ciclev10030927m.g, Ciclev10030934m.g, Ciclev10030937m.g, Ciclev10030938m.g, Ciclev10030945m.g, Ciclev10030948m.g,
Ciclev10031004m.g, Ciclev10031010m.g, Ciclev10031011m.g, Ciclev10031018m.g, Ciclev10031026m.g, Ciclev10031031m.g, Ciclev10031032m.g, Ciclev10031049m.g, Ciclev10031073m.g, Ciclev10031076m.g, Ciclev10031077m.g, Ciclev10031081m.g, Ciclev10031090m.g, Ciclev10031108m.g, Ciclev10031117m.g, Ciclev10031128m.g, Ciclev10031140m.g, Ciclev10031145m.g, Ciclev10031182m.g, Ciclev10031192m.g, Ciclev10031247m.g, Ciclev10031264m.g, Ciclev10031267m.g, Ciclev10031274m.g, Ciclev10031299m.g,
Ciclev10031307m.g, Ciclev10031309m.g, Ciclev10031311m.g, Ciclev10031324m.g, Ciclev10031329m.g, Ciclev10031331m.g, Ciclev10031375m.g, Ciclev10031445m.g, Ciclev10031476m.g, Ciclev10031477m.g, Ciclev10031487m.g, Ciclev10031489m.g, Ciclev10031499m.g, Ciclev10031508m.g, Ciclev10031521m.g, Ciclev10031551m.g, Ciclev10031572m.g, Ciclev10031582m.g, Ciclev10031591m.g, Ciclev10031594m.g, Ciclev10031618m.g, Ciclev10031651m.g, Ciclev10031678m.g, Ciclev10031679m.g, Ciclev10031722m.g,
Ciclev10031733m.g, Ciclev10031735m.g, Ciclev10031737m.g, Ciclev10031750m.g, Ciclev10031777m.g, Ciclev10031793m.g, Ciclev10031818m.g, Ciclev10031846m.g, Ciclev10031856m.g, Ciclev10031881m.g, Ciclev10031888m.g, Ciclev10031891m.g, Ciclev10031900m.g, Ciclev10031922m.g, Ciclev10031954m.g, Ciclev10031969m.g, Ciclev10031975m.g, Ciclev10031990m.g, Ciclev10032012m.g, Ciclev10032020m.g, Ciclev10032055m.g, Ciclev10032065m.g, Ciclev10032114m.g, Ciclev10032127m.g, Ciclev10032157m.g,
Ciclev10032164m.g, Ciclev10032169m.g, Ciclev10032172m.g, Ciclev10032190m.g, Ciclev10032202m.g, Ciclev10032214m.g, Ciclev10032215m.g, Ciclev10032245m.g, Ciclev10032268m.g, Ciclev10032289m.g, Ciclev10032368m.g, Ciclev10032390m.g, Ciclev10032391m.g, Ciclev10032426m.g, Ciclev10032468m.g, Ciclev10032474m.g, Ciclev10032496m.g, Ciclev10032498m.g, Ciclev10032506m.g, Ciclev10032531m.g, Ciclev10032534m.g, Ciclev10032618m.g, Ciclev10032624m.g, Ciclev10032633m.g, Ciclev10032636m.g,
Ciclev10032637m.g, Ciclev10032694m.g, Ciclev10032696m.g, Ciclev10032703m.g, Ciclev10032706m.g, Ciclev10032722m.g, Ciclev10032743m.g, Ciclev10032797m.g, Ciclev10032804m.g, Ciclev10032827m.g, Ciclev10032828m.g, Ciclev10032834m.g, Ciclev10032836m.g, Ciclev10032914m.g, Ciclev10032915m.g, Ciclev10032937m.g, Ciclev10032938m.g, Ciclev10032943m.g, Ciclev10032969m.g, Ciclev10032982m.g, Ciclev10032998m.g, Ciclev10033013m.g, Ciclev10033018m.g, Ciclev10033019m.g, Ciclev10033025m.g,
Ciclev10033050m.g, Ciclev10033055m.g, Ciclev10033058m.g, Ciclev10033073m.g, Ciclev10033088m.g, Ciclev10033094m.g, Ciclev10033106m.g, Ciclev10033148m.g, Ciclev10033152m.g, Ciclev10033156m.g, Ciclev10033157m.g, Ciclev10033159m.g, Ciclev10033163m.g, Ciclev10033174m.g, Ciclev10033195m.g, Ciclev10033206m.g, Ciclev10033216m.g, Ciclev10033220m.g, Ciclev10033238m.g, Ciclev10033244m.g, Ciclev10033256m.g, Ciclev10033258m.g, Ciclev10033260m.g, Ciclev10033266m.g, Ciclev10033289m.g,
Ciclev10033291m.g, Ciclev10033295m.g, Ciclev10033302m.g, Ciclev10033310m.g, Ciclev10033314m.g, Ciclev10033338m.g, Ciclev10033350m.g, Ciclev10033361m.g, Ciclev10033362m.g, Ciclev10033364m.g, Ciclev10033381m.g, Ciclev10033413m.g, Ciclev10033443m.g, Ciclev10033463m.g, Ciclev10033468m.g, Ciclev10033475m.g, Ciclev10033479m.g, Ciclev10033493m.g, Ciclev10033500m.g, Ciclev10033502m.g, Ciclev10033505m.g, Ciclev10033516m.g, Ciclev10033519m.g, Ciclev10033520m.g, Ciclev10033522m.g,
Ciclev10033527m.g, Ciclev10033531m.g, Ciclev10033539m.g, Ciclev10033543m.g, Ciclev10033559m.g, Ciclev10033578m.g, Ciclev10033596m.g, Ciclev10033597m.g, Ciclev10033600m.g, Ciclev10033608m.g, Ciclev10033612m.g, Ciclev10033615m.g, Ciclev10033620m.g, Ciclev10033627m.g, Ciclev10033638m.g, Ciclev10033652m.g, Ciclev10033657m.g, Ciclev10033661m.g, Ciclev10033674m.g, Ciclev10033675m.g, Ciclev10033676m.g, Ciclev10033678m.g, Ciclev10033681m.g, Ciclev10033688m.g, Ciclev10033694m.g,
Ciclev10033695m.g, Ciclev10033703m.g, Ciclev10033708m.g, Ciclev10033712m.g, Ciclev10033713m.g, Ciclev10033721m.g, Ciclev10033724m.g, Ciclev10033726m.g, Ciclev10033750m.g, Ciclev10033765m.g, Ciclev10033772m.g, Ciclev10033778m.g, Ciclev10033801m.g, Ciclev10033809m.g, Ciclev10033813m.g, Ciclev10033818m.g, Ciclev10033830m.g, Ciclev10033834m.g, Ciclev10033847m.g, Ciclev10033860m.g, Ciclev10033870m.g, Ciclev10033872m.g, Ciclev10033873m.g, Ciclev10033875m.g, Ciclev10033886m.g,
Ciclev10033887m.g, Ciclev10033895m.g, Ciclev10033896m.g, Ciclev10033899m.g, Ciclev10033900m.g, Ciclev10033905m.g, Ciclev10033909m.g, Ciclev10033910m.g, Ciclev10033911m.g, Ciclev10033918m.g, Ciclev10033938m.g, Ciclev10033941m.g, Ciclev10033944m.g, Ciclev10033955m.g, Ciclev10033956m.g, Ciclev10033974m.g, Ciclev10033983m.g, Ciclev10033998m.g
